Pectin degradation in Halalkalibacter okhensis

Class: Glycan metabolism. Proteins placed by automatic annotation (unreviewed entries).

Sub-pathway: 2-dehydro-3-deoxy-D-gluconate from pectin
Step 4 of 5: 5-dehydro-4-deoxy-D-glucuronate isomerase (EC 5.3.1.17). Genes: kduI (LQ50_10900, A0A0B0IKP6)
  5-dehydro-4-deoxy-D-glucuronate = 3-deoxy-D-glycero-2,5-hexodiulosonate [RHEA:23896]
